# DNA damage response > homologous recombination repair (HR)

Organism: Chara braunii
Source: MapMan bin assignment (PLAZA 5.0)

DNA damage response > homologous recombination repair (HR) > BRCA1-BARD1 DNA-damage response heterodimer (3):
CBR_g39265, CBR_g48547, CBR_g48844

DNA damage response > homologous recombination repair (HR) > BRCC DNA-damage response complex (5):
CBR_g19766, CBR_g19769, CBR_g23034, CBR_g46861, CBR_g6395

DNA damage response > homologous recombination repair (HR) > DNA resection MRE11-RAD50-NBS1 (MRN) complex (4):
CBR_g29322 CBR_g44539 CBR_g48040 CBR_g29321

DNA damage response > homologous recombination repair (HR) > exonuclease (EXO1) (1):
CBR_g10960

DNA damage response > homologous recombination repair (HR) > repair factor (MDC1) (1):
CBR_g18722

DNA damage response > homologous recombination repair (HR) > Smc5-Smc6 complex (8):
CBR_g12009 CBR_g15979 CBR_g23028 CBR_g34600 CBR_g4478 CBR_g861 CBR_g88572 CBR_g8943

DNA damage response > homologous recombination repair (HR) > ssDNA endonuclease (COM1/SAE2) (1):
CBR_g41780

DNA damage response > homologous recombination repair (HR) > single-strand annealing (SSA) pathway (3):
CBR_g23396 CBR_g39622 CBR_g6685

Identifier: 14.3
Parent bin: DNA damage response
Child terms with annotated genes: DNA damage response > homologous recombination repair (HR) > BRCA1-BARD1 DNA-damage response heterodimer (3); DNA damage response > homologous recombination repair (HR) > BRCC DNA-damage response complex (5); DNA damage response > homologous recombination repair (HR) > DNA resection MRE11-RAD50-NBS1 (MRN) complex (4); DNA damage response > homologous recombination repair (HR) > exonuclease (EXO1) (1); DNA damage response > homologous recombination repair (HR) > repair factor (MDC1) (1); DNA damage response > homologous recombination repair (HR) > Smc5-Smc6 complex (8); DNA damage response > homologous recombination repair (HR) > ssDNA endonuclease (COM1/SAE2) (1); DNA damage response > homologous recombination repair (HR) > single-strand annealing (SSA) pathway (3)
